Lysine biosynthesis in Halobacteroides halobius DSM 5150

Genome GCF_000328625.1 (Clostridia); 8 of 12 orthologous groups present.

- MetL1, Aspartate kinase (COG0527; EC 2.7.2.4): HALHA_RS03550 (WP_245547415.1, 401 aa), HALHA_RS07760 (WP_015327239.1, 410 aa)
  L-aspartate + ATP = 4-phospho-L-aspartate + ADP
- Asd, Aspartate-semialdehyde dehydrogenase (COG0136; EC 1.2.1.11): HALHA_RS03545 (WP_015326421.1, 335 aa)
  L-aspartate 4-semialdehyde + phosphate + NADP(+) = 4-phospho-L-aspartate + NADPH + H(+)
- DapA, 4-hydroxy-tetrahydrodipicolinate synthase (COG0329; EC 4.3.3.7): HALHA_RS03555 (WP_015326423.1, 292 aa)
  L-aspartate 4-semialdehyde + pyruvate = (2S,4S)-4-hydroxy-2,3,4,5-tetrahydrodipicolinate + H2O + H(+)
- DapB, 4-hydroxy-tetrahydrodipicolinate reductase (COG0289; EC 1.17.1.8): HALHA_RS03530 (WP_015326418.1, 264 aa)
  (1) (S)-2,3,4,5-tetrahydrodipicolinate + NAD(+) + H2O = (2S,4S)-4-hydroxy-2,3,4,5-tetrahydrodipicolinate + NADH + H(+). (2) (S)-2,3,4,5-tetrahydrodipicolinate + NADP(+) + H2O = (2S,4S)-4-hydroxy-2,3,4,5-tetrahydrodipicolinate + NADPH + H(+)
- AbgB, N-acetyldiaminopimelate deacetylase (COG1473; EC 3.5.1.47): HALHA_RS01475 (WP_015326029.1, 386 aa)
  N-acetyl-(2S,6S)-2,6-diaminopimelate + H2O = (2S,6S)-2,6-diaminopimelate + acetate
- DapF, Diaminopimelate epimerase (COG0253; EC 5.1.1.7): HALHA_RS04780 (WP_015326660.1, 280 aa)
  (2S,6S)-2,6-diaminopimelate = meso-2,6-diaminopimelate
- LysA, Diaminopimelate decarboxylase (COG0019; EC 4.1.1.20): HALHA_RS02970 (WP_015326304.1, 437 aa)
  meso-2,6-diaminopimelate + H(+) = L-lysine + CO2
- ARO8, 2-aminoadipate aminotransferase (COG1167; EC 2.6.1.39): HALHA_RS08040 (WP_015327295.1, 489 aa)
  L-2-aminoadipate + 2-oxoglutarate = 2-oxoadipate + L-glutamate
Not found in this genome: DapD (COG2171), LysX (COG0189), Lys2b (COG3320), Saccharopine reductase (COG1748)
